Pathway: Lysine biosynthesis - Microbacterium hominis
KEGG pathway mhos00300
Organism: Microbacterium hominis (Prokaryotes > Bacteria > Actinomycetota > Microbacterium)
Genes are placed on KEGG's reference pathway by orthology. The organism may not use every step.
Only part of this genome's gene assignments is listed here.
Class: Metabolism > Amino acid metabolism

Lysine biosynthesis, succinyl-DAP pathway, aspartate => lysine (module M00016, complete in this genome):
1) L-Aspartate => 4-Phospho-L-aspartate. Reaction R00480.
2) 4-Phospho-L-aspartate => L-Aspartate 4-semialdehyde. Reaction R02291.
3) L-Aspartate 4-semialdehyde => (2S,4S)-4-Hydroxy-2,3,4,5-tetrahydrodipicolinate. L-Aspartate 4-semialdehyde + Pyruvate <=> (2S,4S)-4-Hydroxy-2,3,4,5-tetrahydrodipicolinate + H2O (R10147, EC 4.3.3.7). Catalysed by 4-hydroxy-tetrahydrodipicolinate synthase: dapA (CXR34_12565).
4) (2S,4S)-4-Hydroxy-2,3,4,5-tetrahydrodipicolinate => 2,3,4,5-Tetrahydrodipicolinate. 2,3,4,5-Tetrahydrodipicolinate + NAD+ + H2O <=> (2S,4S)-4-Hydroxy-2,3,4,5-tetrahydrodipicolinate + NADH + H+ (R04198, EC 1.17.1.8). Catalysed by 4-hydroxy-tetrahydrodipicolinate reductase: dapB (CXR34_12605). Alternatively: 2,3,4,5-Tetrahydrodipicolinate + NADP+ + H2O <=> (2S,4S)-4-Hydroxy-2,3,4,5-tetrahydrodipicolinate + NADPH + H+ (R04199, EC 1.17.1.8). Catalysed by 4-hydroxy-tetrahydrodipicolinate reductase: dapB.
5) 2,3,4,5-Tetrahydrodipicolinate => N-Succinyl-2-L-amino-6-oxoheptanedioate. Succinyl-CoA + 2,3,4,5-Tetrahydrodipicolinate + H2O <=> CoA + N-Succinyl-2-L-amino-6-oxoheptanedioate (R04365, EC 2.3.1.117). Catalysed by 2,3,4,5-tetrahydropyridine-2,6-dicarboxylate N-succinyltransferase: dapD (CXR34_07440).
6) N-Succinyl-2-L-amino-6-oxoheptanedioate <=> N-Succinyl-LL-2,6-diaminoheptanedioate. N-Succinyl-LL-2,6-diaminoheptanedioate + 2-Oxoglutarate <=> N-Succinyl-2-L-amino-6-oxoheptanedioate + L-Glutamate (R04475, EC 2.6.1.17). Catalysed by N-succinyldiaminopimelate aminotransferase: CXR34_07635.
7) N-Succinyl-LL-2,6-diaminoheptanedioate => LL-2,6-Diaminoheptanedioate. N-Succinyl-LL-2,6-diaminoheptanedioate + H2O <=> Succinate + LL-2,6-Diaminoheptanedioate (R02734, EC 3.5.1.18). Catalysed by succinyl-diaminopimelate desuccinylase: CXR34_07445.
8) LL-2,6-Diaminoheptanedioate <=> meso-2,6-Diaminoheptanedioate (R02735, EC 5.1.1.7). Catalysed by diaminopimelate epimerase: CXR34_12500.
9) meso-2,6-Diaminoheptanedioate => L-Lysine. meso-2,6-Diaminoheptanedioate <=> L-Lysine + CO2 (R00451, EC 4.1.1.20). Catalysed by diaminopimelate decarboxylase: lysA (CXR34_13115).

Further reactions:
* UDP-N-acetylmuramoyl-L-alanyl-gamma-D-glutamyl-meso-2,6-diaminopimelate => UDP-N-acetylmuramoyl-L-alanyl-D-glutamyl-6-carboxy-L-lysyl-D-alanyl-D-alanine. ATP + UDP-N-acetylmuramoyl-L-alanyl-gamma-D-glutamyl-meso-2,6-diaminopimelate + D-Alanyl-D-alanine <=> ADP + Orthophosphate + UDP-N-acetylmuramoyl-L-alanyl-D-glutamyl-6-carboxy-L-lysyl-D-alanyl-D-alanine (R04617, EC 6.3.2.10). Catalysed by UDP-N-acetylmuramoyl-tripeptide--D-alanyl-D-alanine ligase: CXR34_11770.

Modules complete in this genome:
* Lysine biosynthesis, succinyl-DAP pathway, aspartate => lysine (M00016)
